Aminoacyl-tRNA synthetases in Aureimonas AU20

Genome GCF_001442755.1 (Alphaproteobacteria); 22 of 26 orthologous groups present.

- AlaS, Alanyl-tRNA synthetase (COG0013; EC 6.1.1.7): M673_RS10160 (WP_061975889.1, 882 aa)
- ArgS, Arginyl-tRNA synthetase (COG0018; EC 6.1.1.19): M673_RS11675 (WP_061976221.1, 583 aa)
- AspS, Aspartyl-tRNA synthetase (COG0173; EC 6.1.1.12): M673_RS12550 (WP_061976373.1, 596 aa)
- CysS, Cysteinyl-tRNA synthetase (COG0215; EC 6.1.1.16): M673_RS12920 (WP_061976433.1, 478 aa)
- GatA, Asp-tRNAAsn/Glu-tRNAGln amidotransferase A subunit or related amidase (COG0154; EC 6.3.5.7): M673_RS09250 (WP_061975569.1, 419 aa), M673_RS11335 (WP_061976165.1, 493 aa), M673_RS18035 (WP_061978093.1, 504 aa), M673_RS18185 (WP_061978122.1, 476 aa)
- GatB, Asp-tRNAAsn/Glu-tRNAGln amidotransferase B subunit (COG0064): M673_RS11330 (WP_061976164.1, 499 aa)
- GatC, Asp-tRNAAsn/Glu-tRNAGln amidotransferase C subunit (COG0721): M673_RS11345 (WP_061976167.1, 95 aa)
- GlyS, Glycyl-tRNA synthetase beta subunit (COG0751; EC 6.1.1.14): M673_RS09270 (WP_061975574.1, 709 aa)
- GlyQ, Glycyl-tRNA synthetase alpha subunit (COG0752; EC 6.1.1.14): M673_RS15015 (WP_061976784.1, 317 aa)
- HisS, Histidyl-tRNA synthetase (COG0124; EC 6.1.1.21): M673_RS06285 (WP_061974556.1, 507 aa)
- IleS, Isoleucyl-tRNA synthetase (COG0060; EC 6.1.1.5): M673_RS06345 (WP_061974575.1, 1011 aa)
- LeuS, Leucyl-tRNA synthetase (COG0495; EC 6.1.1.4): M673_RS02240 (WP_061973251.1, 877 aa)
- LysS, Lysyl-tRNA synthetase (class I) (COG1384; EC 6.1.1.6): M673_RS14055 (WP_061976623.1, 553 aa)
- MetG, Methionyl-tRNA synthetase (COG0143; EC 6.1.1.10): M673_RS11100 (WP_061976123.1, 515 aa)
- PheS, Phenylalanyl-tRNA synthetase alpha subunit (COG0016; EC 6.1.1.20): M673_RS03295 (WP_061973549.1, 360 aa)
- PheT, Phenylalanyl-tRNA synthetase beta subunit (COG0072; EC 6.1.1.20): M673_RS03285 (WP_061973547.1, 804 aa)
- ProS, Prolyl-tRNA synthetase (COG0442; EC 6.1.1.15): M673_RS11455 (WP_061976184.1, 440 aa)
- SerS, Seryl-tRNA synthetase (COG0172; EC 6.1.1.11): M673_RS11645 (WP_061976216.1, 427 aa)
- TrpS, Tryptophanyl-tRNA synthetase (COG0180; EC 6.1.1.2): M673_RS01065 (WP_061972936.1, 354 aa)
- TyrS, Tyrosyl-tRNA synthetase (COG0162; EC 6.1.1.1): M673_RS11245 (WP_061976149.1, 416 aa)
- ThrS, Threonyl-tRNA synthetase (COG0441; EC 6.1.1.3): M673_RS10615 (WP_061976044.1, 657 aa)
- ValS, Valyl-tRNA synthetase (COG0525; EC 6.1.1.9): M673_RS11705 (WP_061976227.1, 925 aa)
Not found in this genome: AsnS (COG0017), GRS1 (COG0423), LysU (COG1190), SepRS (COG2024)
